DTDP-L-rhamnose biosynthesis in Gordonia soli NBRC 108243

Class: Carbohydrate biosynthesis. Proteins placed by automatic annotation (unreviewed entries).

Other members. Genes: rmlD (GS4_41_00030, M0QS35)
